Pathway: Biosynthesis of various plant secondary metabolites - Alkalihalophilus pseudofirmus
KEGG pathway bpf00999
Organism: Alkalihalophilus pseudofirmus (Prokaryotes > Bacteria > Bacilli > Alkalihalophilus)
Derived from the reference map by orthology, which does not show that the pathway is active here.
Class: Metabolism > Biosynthesis of other secondary metabolites

[Reactions]
- L-Methionine => S-Adenosyl-L-methionine. Orthophosphate + Diphosphate + S-Adenosyl-L-methionine <=> ATP + L-Methionine + H2O (R00177, EC 2.5.1.6). Catalysed by S-adenosylmethionine synthetase: metK (BpOF4_04140).
- cis-beta-D-Glucosyl-2-hydroxycinnamate => cis-2-Hydroxycinnamate. cis-beta-D-Glucosyl-2-hydroxycinnamate + H2O <=> cis-2-Hydroxycinnamate + D-Glucose (R04998, EC 3.2.1.21). Catalysed by beta-glucosidase: BpOF4_18015.
- 3-Dehydroshikimate => 3,5-Dehydroshikimate. 3-Dehydroshikimate + NADP+ <=> 3,5-Dehydroshikimate + NADPH + H+ (R12885, EC 1.1.1.25). Catalysed by shikimate dehydrogenase: aroE (BpOF4_13235).

[Compounds on the reference map, across all species]
S-Adenosyl-L-methionine; Acetyl-CoA; Oxaloacetate; L-Aspartate; L-Methionine; Phosphoenolpyruvate; L-Tryptophan; L-Phenylalanine; L-Tyrosine; Malonyl-CoA; Anthranilate; Agmatine; p-Coumaroyl-CoA; Chorismate; Prephenate; Caffeoyl-CoA; Geranylgeranyl diphosphate; Feruloyl-CoA; trans-Cinnamate; trans,trans-Farnesyl diphosphate; Indole; Shikimate; Coniferyl alcohol; Squalene; Bergaptol; Xanthotoxol; (S)-2,3-Epoxysqualene; 1-O-Galloyl-beta-D-glucose; 3-(2-Hydroxyphenyl)propanoate; Gallate; Scopolin; Bergapten; Scopoletin; trans-2-Hydroxycinnamate; Xanthotoxin; Isopimpinellin; Dihydrocoumarin; 3-Dehydroshikimate; 5-Hydroxyxanthotoxin; Indoleglycerol phosphate; p-Coumaroylagmatine; Pentagalloylglucose; DIMBOA-glucoside; trans-beta-D-Glucosyl-2-hydroxycinnamate; Nicotianamine; (+)-Pinoresinol; cis-2-Hydroxycinnamate; cis-beta-D-Glucosyl-2-hydroxycinnamate; Coumarin; Zeaxanthin; Dronabinol; Cannabidiol; Gramine; Hordatine A; Hordatine B; Crocetin; Crocin; beta-Amyrin; Echinocystic acid; Ginsenoside Rg1; Quillaic acid; Angelicin; Esculetin; Fraxetin; Marmesin; Psoralen; Scoparone; Umbelliferone; Deoxypodophyllotoxin; Dihydroanhydropodorhizol; Lariciresinol; Matairesinol; Cannabidiolic acid; Podophyllotoxin; 3-Hydroxyindolin-2-one; Indolin-2-one; 2'-Deoxymugineic acid; 3''-Deamino-3''-oxonicotianamine; Mugineic acid; 3-Epihydroxymugineic acid; 3-Epihydroxy-2'-deoxymugineic acid; HBOA; DIBOA; DIBOA-glucoside; Picrocrocin; Safranal; Oleanolic acid; trans-Crocetin (beta-D-glucosyl) (beta-D-gentibiosyl) ester; TRIBOA-glucoside; Isoscopoletin; Osthenol; Demethylsuberosin; Secoisolariciresinol; Feruloylagmatine; (+)-Columbianetin; Crocetin dialdehyde; (3S)-3-Hydroxycyclocitral; Dammarenediol-II; beta-D-Glucosyl crocetin; Bis(beta-D-glucosyl) crocetin; beta-D-Gentiobiosyl crocetin; Cannabigerolate; 3,5,7-Trioxododecanoyl-CoA; 2,4-Dihydroxy-6-pentylbenzoate; (-)-Lariciresinol; (-)-Pinoresinol; (+)-Secoisolariciresinol; Ginsenoside Rb1; Protopanaxadiol; Protopanaxatriol; Ginsenoside Rd; Ginsenoside Rg3; Ginsenoside F2; Ginsenoside F1; beta-Citraurin; Bursehernin; (-)-5'-Demethylyatein; Pluviatolide; 6-Hydroxyferuloyl-CoA; 3-(Aminomethyl)indole; (1H-Indol-3-yl)-N-methylmethanamine; Delta9-Tetrahydrocannabinolate; Sideretin; 2,4-Dihydroxycinnamoyl-CoA; Ginsenoside C-K; (20S)-Ginsenoside Rh2; Ginsenoside Rh1; Bergamottin; Epoxybergamottin; 6',7'-Dihydroxybergamottin; 3,5-Dehydroshikimate; 5,8-Dihydroxypsoralen; 8-Hydroxybergapten; 6,7,8-Trihydroxycoumarin; Quillaic acid 3-O-beta-D-glucuronide; Quillaic acid 3-O-beta-D-galactosyl-1,2-beta-D-glucuronide; Quillaic acid 3-O-beta-D-xylosyl-1,3-(beta-D-galactosyl-1,2)-beta-D-glucuronide; Quillaic acid 3-O-alpha-L-rhamnosyl-1,3-(beta-D-galactosyl-1,2)-beta-D-glucuronide; Quillaic acid 3-O-beta-D-xylosyl-1,3-(beta-D-galactosyl-1,2)-beta-D-glucuronide-28-O-beta-D-fucoside; Quillaic acid 3-O-alpha-L-rhamnosyl-1,3-(beta-D-galactosyl-1,2)-beta-D-glucuronide-28-O-beta-D-fucoside; Quillaic acid 3-O-beta-D-xylosyl-1,3-(beta-D-galactosyl-1,2)-beta-D-glucuronide-28-O-alpha-L-rhamnosyl-1,2-beta-D-fucoside; Quillaic acid 3-O-alpha-L-rhamnosyl-1,3-(beta-D-galactosyl-1,2)-beta-D-glucuronide-28-O-alpha-L-rhamnosyl-1,2-beta-D-fucoside; Quillaic acid 3-O-beta-D-xylosyl-1,3-(beta-D-galactosyl-1,2)-beta-D-glucuronide-28-O-beta-D-xylosyl-1,4-alpha-L-rhamnosyl-1,2-beta-D-fucoside; Quillaic acid 3-O-alpha-L-rhamnosyl-1,3-(beta-D-galactosyl-1,2)-beta-D-glucuronide-28-O-beta-D-xylosyl-1,4-alpha-L-rhamnosyl-1,2-beta-D-fucoside; Quillaic acid 3-O-beta-D-xylosyl-1,3-(beta-D-galactosyl-1,2)-beta-D-glucuronide-28-O-beta-D-xylosyl-1,3-beta-D-xylosyl-1,4-alpha-L-rhamnosyl-1,2-beta-D-fucoside; Quillaic acid 3-O-alpha-L-rhamnosyl-1,3-(beta-D-galactosyl-1,2)-beta-D-glucuronide-28-O-beta-D-xylosyl-1,3-beta-D-xylosyl-1,4-alpha-L-rhamnosyl-1,2-beta-D-fucoside; Quillaic acid 3-O-beta-D-xylosyl-1,3-(beta-D-galactosyl-1,2)-beta-D-glucuronide-28-O-beta-D-apiosyl-1,3-beta-D-xylosyl-1,4-alpha-L-rhamnosyl-1,2-beta-D-fucoside; Quillaic acid 3-O-alpha-L-rhamnosyl-1,3-(beta-D-galactosyl-1,2)-beta-D-glucuronide-28-O-beta-D-apiosyl-1,3-beta-D-xylosyl-1,4-alpha-L-rhamnosyl-1,2-beta-D-fucoside; Quillaic acid 3-O-beta-D-xylosyl-1,3-(beta-D-galactosyl-1,2)-beta-D-glucuronide 28-O-beta-D-apiosyl-1,3-beta-D-xylosyl-1,4-(beta-D-glucosyl-1,3)-alpha-L-rhamnosyl-1,2-(alpha-L-rhamnosyl-1,3)-4-O-acetyl-beta-D-fucoside

[Related pathways]
- Glycolysis / Gluconeogenesis; Citrate cycle (TCA cycle); Cysteine and methionine metabolism; Phenylalanine, tyrosine and tryptophan biosynthesis; Terpenoid backbone biosynthesis
